# Pentose phosphate pathway - Blochmannia endosymbiont of Colobopsis nipponica
KEGG pathway bec00030
Organism: Blochmannia endosymbiont of Colobopsis nipponica (Prokaryotes > Bacteria > Enterobacteria > Blochmanniella)
Genes are placed on KEGG's reference pathway by orthology. The organism may not use every step.
Class: Metabolism > Carbohydrate metabolism

The pentose phosphate pathway is a process of glucose turnover that produces NADPH as reducing equivalents and pentoses as essential parts of nucleotides. There are two different phases in the pathway. One is irreversible oxidative phase in which glucose-6P is converted to ribulose-5P by oxidative decarboxylation, and NADPH is generated. The other is reversible non-oxidative phase in which phosphorylated sugars are interconverted to generate xylulose-5P, ribulose-5P, and ribose-5P. Phosphoribosyl pyrophosphate (PRPP) formed from ribose-5P is an activated compound used in the biosynthesis of histidine and purine/pyrimidine nucleotides. This pathway map also shows the Entner-Doudoroff pathway where 6-P-gluconate is dehydrated and then cleaved into pyruvate and glyceraldehyde-3P.

## Pentose phosphate pathway, oxidative phase, glucose-6P => ribulose-5P (module M00006, complete in this genome)
1) beta-D-Glucose 6-phosphate => D-Glucono-1,5-lactone 6-phosphate. beta-D-Glucose 6-phosphate + NADP+ <=> D-Glucono-1,5-lactone 6-phosphate + NADPH + H+ (R02736, EC 1.1.1.363, 1.1.1.49). Catalysed by glucose-6-phosphate 1-dehydrogenase: zwf (GN160_03265). Alternatively: beta-D-Glucose 6-phosphate + NAD+ <=> D-Glucono-1,5-lactone 6-phosphate + NADH + H+ (R10907, EC 1.1.1.363). Catalysed by glucose-6-phosphate 1-dehydrogenase: zwf.
2) D-Glucono-1,5-lactone 6-phosphate => 6-Phospho-D-gluconate. D-Glucono-1,5-lactone 6-phosphate + H2O <=> 6-Phospho-D-gluconate (R02035, EC 3.1.1.31). Catalysed by 6-phosphogluconolactonase: GN160_00520.
3) 6-Phospho-D-gluconate => D-Ribulose 5-phosphate. 6-Phospho-D-gluconate + NADP+ <=> D-Ribulose 5-phosphate + CO2 + NADPH + H+ (R01528, EC 1.1.1.44). Catalysed by 6-phosphogluconate dehydrogenase: gndA (GN160_03160). Alternatively: 6-Phospho-D-gluconate + NAD+ <=> D-Ribulose 5-phosphate + CO2 + NADH + H+ (R10221, EC 1.1.1.343). Catalysed by 6-phosphogluconate dehydrogenase: gndA.

## Pentose phosphate pathway, non-oxidative phase, fructose-6P => ribose-5P (module M00007, complete in this genome)
1) D-Fructose 6-phosphate + D-Glyceraldehyde 3-phosphate <=> D-Erythrose 4-phosphate + D-Xylulose 5-phosphate (R01067, EC 2.2.1.1). Catalysed by transketolase: tkt (GN160_02935).
2) D-Erythrose 4-phosphate + D-Fructose 6-phosphate <=> Sedoheptulose 7-phosphate + D-Glyceraldehyde 3-phosphate. Sedoheptulose 7-phosphate + D-Glyceraldehyde 3-phosphate <=> D-Erythrose 4-phosphate + D-Fructose 6-phosphate (R08575, EC 2.2.1.2). Catalysed by transaldolase: tal (GN160_02940).
3) Sedoheptulose 7-phosphate + D-Glyceraldehyde 3-phosphate <=> D-Ribose 5-phosphate + D-Xylulose 5-phosphate (R01641, EC 2.2.1.1). Catalysed by transketolase: tkt.
4) D-Xylulose 5-phosphate <=> D-Ribulose 5-phosphate. D-Ribulose 5-phosphate <=> D-Xylulose 5-phosphate (R01529, EC 5.1.3.1). Catalysed by ribulose-phosphate 3-epimerase: rpe (GN160_02630).
5) D-Ribulose 5-phosphate <=> D-Ribose 5-phosphate. D-Ribose 5-phosphate <=> D-Ribulose 5-phosphate (R01056, EC 5.3.1.6). Catalysed by ribose 5-phosphate isomerase A: rpiA (GN160_00935).

## Formaldehyde assimilation, ribulose monophosphate pathway (module M00345, partly present)
1) D-Ribulose 5-phosphate + Formaldehyde <=> D-arabino-Hex-3-ulose 6-phosphate. Reaction R05338. No gene is listed for this step.
2) D-arabino-Hex-3-ulose 6-phosphate <=> D-Fructose 6-phosphate. Reaction R05339. No gene is listed for this step.
3) D-Fructose 6-phosphate => D-Fructose 1,6-bisphosphate. ATP + D-Fructose 6-phosphate <=> ADP + D-Fructose 1,6-bisphosphate (R00756, EC 2.7.1.11). Catalysed by 6-phosphofructokinase 1: pfkA (GN160_02390).
4) D-Fructose 1,6-bisphosphate <=> D-Glyceraldehyde 3-phosphate. D-Fructose 1,6-bisphosphate <=> Glycerone phosphate + D-Glyceraldehyde 3-phosphate (R01068, EC 4.1.2.13). Catalysed by fructose-bisphosphate aldolase, class II: fbaA (GN160_00940).

## Further reactions
* D-Ribose 5-phosphate <=> 5-Phospho-alpha-D-ribose 1-diphosphate. ATP + D-Ribose 5-phosphate <=> AMP + 5-Phospho-alpha-D-ribose 1-diphosphate (R01049, EC 2.7.6.1). Catalysed by ribose-phosphate pyrophosphokinase: GN160_00500.

## Compounds on the reference map, across all species
Pyruvate; D-Glucose; D-Fructose 6-phosphate; D-Ribose 5-phosphate; D-Glyceraldehyde 3-phosphate; 5-Phospho-alpha-D-ribose 1-diphosphate; D-Ribose; 3-Phospho-D-glycerate; D-Glucono-1,5-lactone; D-Ribulose 5-phosphate; 2-Dehydro-3-deoxy-D-gluconate; beta-D-Glucose; D-Xylulose 5-phosphate; D-Gluconic acid; D-Glycerate; D-Erythrose 4-phosphate; 6-Phospho-D-gluconate; D-Fructose 1,6-bisphosphate; D-Glyceraldehyde; alpha-D-Ribose 1-phosphate; 2-Phospho-D-glycerate; alpha-D-Glucose 6-phosphate; 2-Deoxy-D-ribose 1-phosphate; 2-Deoxy-D-ribose 5-phosphate; D-Ribose 1,5-bisphosphate; beta-D-Glucose 6-phosphate; D-Ribulose 1,5-bisphosphate; 6-Phospho-2-dehydro-D-gluconate; D-Glucono-1,5-lactone 6-phosphate; Deoxyribose; Sedoheptulose; 2-Amino-2-deoxy-D-gluconate; 2-Dehydro-3-deoxy-6-phospho-D-gluconate; Sedoheptulose 7-phosphate; D-arabino-Hex-3-ulose 6-phosphate; 2-Keto-D-gluconic acid; D-Glucosaminate-6-phosphate

## Modules complete in this genome
* PRPP biosynthesis, ribose-5P => PRPP (M00005)
* Pentose phosphate pathway, oxidative phase, glucose-6P => ribulose-5P (M00006)
* Pentose phosphate pathway, non-oxidative phase, fructose-6P => ribose-5P (M00007)

## Related pathways
* Glycolysis / Gluconeogenesis; Purine metabolism; Pyrimidine metabolism; Histidine metabolism; Glyoxylate and dicarboxylate metabolism; Vitamin B6 metabolism
